One subsystem of AGORA2 Rahnella aquatilis CIP 78 65 ATCC 33071, a genome-scale metabolic model of Rahnella aquatilis CIP 78 65 ATCC 33071, version 2.01: 23 reactions and 20 genes.

- cellobiose + Water -> 2 D-glucose in the cytosol. 1,4-beta-D-Glucan glucohydrolase (EC 3.2.1.21), encoded by RAHAQ2_RS04180 or RAHAQ2_RS01030. MetaNetX MNXR6106.
- Water + alpha-Methyl-D-glucoside <-> D-glucose + methanol in the cytosol. beta-glucosidase (methyl-alpha-D-glucoside) (EC 3.2.1.21), encoded by RAHAQ2_RS01030 or RAHAQ2_RS04180. MetaNetX MNXR94312.
- Water + beta-Methylglucoside <-> D-glucose + methanol in the cytosol. beta-glucosidase (EC 3.2.1.21), encoded by RAHAQ2_RS01030 or RAHAQ2_RS04180. MetaNetX MNXR94313.
- Maltose + hydrogenphosphate <-> beta D-Glucose 1-phosphate + D-glucose in the cytosol. Maltose phosphorylase (EC 2.4.1.8), encoded by RAHAQ2_RS19350 and RAHAQ2_RS19350. MetaNetX MNXR93724.
- hydrogenphosphate + Trehalose <-> beta D-Glucose 1-phosphate + D-glucose in the cytosol. alpha,alpha-Trehalose:orthophosphate beta-D-glucosyltransferase (EC 2.4.1.64), encoded by RAHAQ2_RS19350 and RAHAQ2_RS19350. MetaNetX MNXR93767.
- Water + Sucrose 6-phosphate -> D-Fructose + D-Glucose 6-phosphate in the cytosol. beta-fructofuranosidase (EC 3.2.1.26), encoded by RAHAQ2_RS23050 or RAHAQ2_RS24110. MetaNetX MNXR82862.
- D-Glucose 6-phosphate + UDPglucose -> proton + alpha,alpha-Trehalose 6-phosphate + UDP in the cytosol. alpha,alpha-trehalose-phosphate synthase (UDP-forming) (EC 2.4.1.15), encoded by RAHAQ2_RS23770. MetaNetX MNXR69996.
- Water + alpha,alpha-Trehalose 6-phosphate -> D-Glucose 6-phosphate + D-glucose in the cytosol. trehalose-6-phosphate hydrolase (EC 3.2.1.93), encoded by RAHAQ2_RS20845 or RAHAQ2_RS02660. MetaNetX MNXR93690.
- Water + alpha,alpha-Trehalose 6-phosphate -> hydrogenphosphate + Trehalose in the cytosol. trehalose-phosphatase (EC 3.1.3.12), encoded by RAHAQ2_RS23775. MetaNetX MNXR5121.
- Trehalose <-> Maltose in the cytosol. maltose trehalose isomerase (EC 5.4.99.16), encoded by RAHAQ2_RS24180. MetaNetX MNXR3648.
- Maltose + maltotriose -> D-glucose + Maltotetraose in the cytosol. Amylomaltase (maltotriose) (EC 2.4.1.25), encoded by RAHAQ2_RS02820 or RAHAQ2_RS01170. MetaNetX MNXR94163.
- Maltose + Maltotetraose -> D-glucose + maltopentaose in the cytosol. Amylomaltase (maltotetraose) (EC 2.4.1.25), encoded by RAHAQ2_RS02820 or RAHAQ2_RS01170. MetaNetX MNXR94164.
- Maltose + maltopentaose -> D-glucose + Maltohexaose in the cytosol. Amylomaltase (maltopentaose) (EC 2.4.1.25), encoded by RAHAQ2_RS02820 or RAHAQ2_RS01170. MetaNetX MNXR94165.
- Maltose + Maltohexaose -> D-glucose + maltoheptaose in the cytosol. Amylomaltase (maltohexaose) (EC 2.4.1.25), encoded by RAHAQ2_RS02820 or RAHAQ2_RS01170. MetaNetX MNXR94166.
- maltoheptaose + hydrogenphosphate <-> D-Glucose 1-phosphate + Maltohexaose in the cytosol. Maltodextrin phosphorylase (maltoheptaose) (EC 2.4.1.1), encoded by RAHAQ2_RS02815 or RAHAQ2_RS01165. MetaNetX MNXR39736.
- maltopentaose + hydrogenphosphate <-> D-Glucose 1-phosphate + Maltotetraose in the cytosol. Maltodextrin phosphorylase (maltopentaose) (EC 2.4.1.1), encoded by RAHAQ2_RS01165 or RAHAQ2_RS02815. MetaNetX MNXR83380.
- Maltohexaose + hydrogenphosphate <-> D-Glucose 1-phosphate + maltopentaose in the cytosol. Maltodextrin phosphorylase (maltohexaose) (EC 2.4.1.1), encoded by RAHAQ2_RS01165 or RAHAQ2_RS02815. MetaNetX MNXR39735.
- Water + Maltose -> 2 D-glucose in the cytosol. Alpha-Glucosidase (EC 3.2.1.20), encoded by RAHAQ2_RS05390. KEGG R00028; MetaNetX MNXR101350.
- Acetyl-CoA + Maltose <-> Acetyl-maltose + Coenzyme A in the cytosol. maltose O-acetyltransferase (EC 2.3.1.79), encoded by RAHAQ2_RS24120 or RAHAQ2_RS15805. MetaNetX MNXR3392.
- Water + Trehalose -> 2 D-glucose in the cytosol. Alpha, Alpha-Trehalase (EC 3.2.1.28), encoded by RAHAQ2_RS23765. KEGG R06103; MetaNetX MNXR95163.
- ADP alpha-D-glucoside(2-) -> ADP + Glycogen + proton in the cytosol. glycogen synthase (ADPGlc) (EC 2.4.1.21), encoded by RAHAQ2_RS01090. MetaNetX MNXR80378.
- Glycogen + hydrogenphosphate -> D-Glucose 1-phosphate in the cytosol. glycogen phosphorylase, encoded by (RAHAQ2_RS01165 or RAHAQ2_RS02815) or RAHAQ2_RS01095. MetaNetX MNXR93939.
- Water + Maltose 6-phosphate -> D-Glucose 6-phosphate + D-glucose in the cytosol. maltose-6-phosphate hydrolase (EC 3.2.1.122), no gene assigned. MetaNetX MNXR93691.

Subsystem: Starch and sucrose metabolism